One subsystem of EMBL GEMs Herbaspirillum hiltneri N3, a genome-scale metabolic model of Herbaspirillum hiltneri N3: 104 reactions and 99 genes.
The model file names no subsystems; reactions are grouped by the subsystem or pathway that their identifiers have in BiGG, VMH, KEGG or MetaCyc, so a group may be only a fragment of its pathway.

1. 2-dehydro-D-gluconate reductase (NADH)
   H+ + NADH + 2-Dehydro-D-gluconate -> D-Gluconate + NAD+  (cytosol)
   Genes: WP_053198546.1 or WP_053199418.1

2. Gluconokinase, EC 2.7.1.12
   ATP + D-Gluconate -> 6-Phospho-D-gluconate + ADP + H+  (cytosol)
   Genes: WP_053195669.1

3. 2-dehydro-D-gluconate reductase (NADPH), EC 1.1.1.215
   H+ + NADPH + 2-Dehydro-D-gluconate -> D-Gluconate + NADP+  (cytosol)
   Genes: WP_053198546.1 or WP_053199418.1

4. 3-hydroxycinnamate hydroxylase, EC 1.14.13.127
   3-hydroxycinnamic acid + H+ + NADH + O2 -> 2,3-dihydroxicinnamic acid + H2O + NAD+  (cytosol)
   Genes: WP_053197506.1

5. 2,3-dihydroxycinnamate 1,2-dioxygenase, EC 1.13.11.16
   2,3-dihydroxicinnamic acid + O2 -> H+ + 2-hydroxy-6-ketononatrienedioate  (cytosol)

6. 2-hydroxy-6-ketononotrienedioate hydrolase, EC 3.7.1.14
   H2O + 2-hydroxy-6-ketononatrienedioate -> Fumarate + H+ + 2-Oxopent-4-enoate  (cytosol)
   Genes: WP_083457841.1

7. 2-oxopent-4-enoate hydratase, EC 4.2.1.80
   H2O + 2-Oxopent-4-enoate -> 4-Hydroxy-2-oxopentanoate  (cytosol)
   Genes: WP_053194905.1

8. 4-hydroxy-2-oxopentanoate aldolase, EC 4.1.3.39
   4-Hydroxy-2-oxopentanoate -> Acetaldehyde + Pyruvate  (cytosol)

9. Aldehyde dehydrogenase (acetaldehyde, NAD), EC 1.2.1.5
   Acetaldehyde + H2O + NAD+ -> Acetate + 2 H+ + NADH  (cytosol)
   Genes: WP_053195640.1 or WP_053197072.1 or WP_053197854.1 or WP_053200206.1 or WP_053200737.1

10. 2-dehydro-3-deoxy-6-phosphogalactonate aldolase, EC 4.1.2.55
   2-Dehydro-3-deoxy-D-galactonate 6-phosphate <-> Glyceraldehyde 3-phosphate + Pyruvate  (cytosol)
   Genes: WP_053195127.1

11. Methylisocitrate lyase, EC 4.1.3.30
   Methylisocitrate <-> Pyruvate + Succinate  (cytosol)
   Genes: WP_053195033.1 or WP_053198777.1

12. 3-oxoacid CoA-transferase (Succinyl-CoA: 3-methylbutanoate)
   Succinyl-CoA + 3-Methylbutanoic acid <-> Succinate + Isovaleryl-CoA  (cytosol)

13. 4-methyl-2-oxopentaoate dehydrogenase (ferredoxin)
   4-Methyl-2-oxopentanoate + CoA + Ferredoxin (oxidized form 4:2) <-> CO2 + H+ + Isovaleryl-CoA + Ferredoxin (reduced form 4:2)  (cytosol)

14. 3-methyl-2-oxobutanoate dehydrogenase (ferredoxin)
   3-Methyl-2-oxobutanoate + CoA + Ferredoxin (oxidized form 4:2) <-> CO2 + H+ + Isobutyryl-CoA + Ferredoxin (reduced form 4:2)  (cytosol)

15. 3-methyl-2-oxopentanoate dehydrogenase (ferredoxin)
   (S)-3-Methyl-2-oxopentanoate + CoA + Ferredoxin (oxidized form 4:2) <-> CO2 + H+ + 2-Methylbutanoyl-CoA + Ferredoxin (reduced form 4:2)  (cytosol)

16. Propanoyl-CoA: succinate CoA-transferase, EC 2.8.3.1
   Propanoyl-CoA + Succinate -> Propionate (n-C3:0) + Succinyl-CoA  (cytosol)
   Genes: WP_053196367.1

17. Acetate-CoA ligase (ADP-forming), EC 6.2.1.13
   ATP + CoA + Propionate (n-C3:0) -> ADP + Phosphate + Propanoyl-CoA  (cytosol)
   Genes: WP_053197034.1 or WP_053198765.1

18. 2-methylcitrate synthase, EC 2.3.3.5
   H2O + Oxaloacetate + Propanoyl-CoA -> 2-Methylcitrate + CoA + H+  (cytosol)
   Genes: WP_053198775.1

19. 2-methylcitrate dehydratase, EC 4.2.1.79
   2-Methylcitrate -> Cis-2-Methylaconitate + H2O  (cytosol)

20. 2-methylisocitrate dehydratase, EC 4.2.1.99
   Cis-2-Methylaconitate + H2O <-> Methylisocitrate  (cytosol)
   Genes: WP_053197349.1 or WP_053198772.1

21. Methylmalonyl-CoA mutase, EC 5.4.99.2
   Succinyl-CoA -> (R)-Methylmalonyl-CoA  (cytosol)
   Genes: WP_053196236.1

22. Methylmalonyl-CoA epimerase, EC 5.1.99.1
   (R)-Methylmalonyl-CoA <-> (S)-Methylmalonyl-CoA  (cytosol)
   Genes: WP_016832757.1

23. Methylmalonyl-CoA decarboxylase, EC 4.1.1.9
   H+ + (S)-Methylmalonyl-CoA -> CO2 + Propanoyl-CoA  (cytosol)

24. Arabinose-5-phosphate isomerase, EC 5.3.1.13
   D-Ribulose 5-phosphate <-> D-Arabinose 5-phosphate  (cytosol)
   Genes: WP_053195048.1 or WP_053200635.1

25. N-acetylmuramate 6-phosphate hydrolase, EC 4.2.1.126
   N-acetylmuramate 6-phosphate + H2O -> N-Acetyl-D-glucosamine 6-phosphate + D-Lactate  (cytosol)

26. N-acetylglucosamine-6-phosphate deacetylase, EC 3.5.1.25
   N-Acetyl-D-glucosamine 6-phosphate + H2O -> Acetate + D-Glucosamine 6-phosphate  (cytosol)
   Genes: WP_053198220.1

27. N-acetylmannosamine 6-phosphate epimerase, EC 5.1.3.9
   N-Acetyl-D-mannosamine 6-phosphate <-> N-Acetyl-D-glucosamine 6-phosphate  (cytosol)

28. N-Acetylneuraminate lyase, EC 4.1.3.3
   N-Acetylneuraminate -> N-Acetyl-D-mannosamine + Pyruvate  (cytosol)

29. N-acetyl-D-mannosamine kinase, EC 2.7.1.60
   N-Acetyl-D-mannosamine + ATP -> N-Acetyl-D-mannosamine 6-phosphate + ADP + H+  (cytosol)
   Genes: WP_053195082.1

30. Adenosine hydrolase, EC 3.2.2.8
   Adenosine + H2O -> Adenine + D-Ribose  (cytosol)
   Genes: WP_053200487.1

31. Ribokinase, EC 2.7.1.15
   ATP + D-Ribose -> ADP + H+ + Alpha-D-Ribose 5-phosphate  (cytosol)
   Genes: WP_053199824.1

32. Alcohol dehydrogenase (glycerol), EC 1.1.1.72
   D-Glyceraldehyde + H+ + NADH <-> Glycerol + NAD+  (cytosol)
   Genes: WP_029363022.1 or WP_053200827.1

33. Glycerol kinase, EC 2.7.1.30
   ATP + Glycerol -> ADP + Glycerol 3-phosphate + H+  (cytosol)
   Genes: WP_053199307.1

34. Glycerol-3-phosphate dehydrogenase (NADP), EC 1.1.1.94
   Glycerol 3-phosphate + NADP+ <-> Dihydroxyacetone phosphate + H+ + NADPH  (cytosol)
   Genes: WP_053200804.1

35. Alcohol dehydrogenase (butanol), EC 1.1.1, 1.1.1.-
   NAD+ + Butanol <-> Butanal + H+ + NADH  (cytosol)
   Genes: WP_053200827.1

36. Aldehyde dehydrogenase (butanal, NAD)
   Butanal + H2O + NAD+ -> Butyrate (n-C4:0) + 2 H+ + NADH  (cytosol)
   Genes: WP_053200737.1

37. Aldehyde dehydrogenase (phenylacetaldehyde, NAD), EC 1.2.1.5
   H2O + NAD+ + Phenylacetaldehyde <-> 2 H+ + NADH + Phenylacetic acid  (cytosol)
   Genes: WP_053197854.1

38. Phenylacetate-CoA ligase, EC 6.2.1.30
   ATP + CoA + Phenylacetic acid -> AMP + Phenylacetyl-CoA + Diphosphate  (cytosol)
   Genes: WP_053195026.1

39. Allantoate amidohydrolase, EC 3.5.3.9
   Allantoate + 2 H+ + 2 H2O -> CO2 + 2 Ammonium + (-)-Ureidoglycolate  (cytosol)
   Genes: WP_083457868.1

40. Altronate hydrolase, EC 4.2.1.7
   D-Altronate -> 2-Dehydro-3-deoxy-D-gluconate + H2O  (cytosol)
   Genes: WP_053201155.1

41. 2-dehydro-3-deoxygluconokinase, EC 2.7.1.45
   2-Dehydro-3-deoxy-D-gluconate + ATP -> 2-Dehydro-3-deoxy-D-gluconate 6-phosphate + ADP + H+  (cytosol)
   Genes: WP_053199420.1

42. L-fucose isomerase, EC 5.3.1.3
   D Arabinose <-> D-Ribulose  (cytosol)
   Genes: WP_053196677.1

43. L-arabinose isomerase, EC 5.3.1.4
   L-Arabinose <-> L-Ribulose  (cytosol)

44. L-ribulokinase (L-ribulose), EC 2.7.1.16
   ATP + L-Ribulose -> ADP + H+ + L-Ribulose 5-phosphate  (cytosol)
   Genes: WP_053201047.1

45. L-ribulose-phosphate 4-epimerase, EC 5.1.3.4
   L-Ribulose 5-phosphate <-> D-Xylulose 5-phosphate  (cytosol)
   Genes: WP_053200439.1

46. 3,5-cyclic-nucleotide phosphodiesterase
   H2O + Cyclic diguanosine monophosphate -> H+ + 5-Phosphoguanylyl(3->5)guanosine  (cytosol)
   Genes: WP_053195198.1 or WP_053196601.1 or WP_053199015.1 or WP_053199098.1 or WP_053199126.1 or WP_053199552.1 or WP_053200186.1 or WP_053200454.1 or WP_053200958.1 or WP_053200987.1 or WP_083457488.1 or WP_083458325.1

47. Cytidine hydrolase, EC 3.2.2.8
   Cytidine + H2O -> Cytosine + D-Ribose  (cytosol)
   Genes: WP_053200487.1

48. Diacetylchitobiose-6-phosphate hydrolase
   Diacetylchitobiose-6-phosphate + H2O -> N-Acetyl-D-glucosamine + N-Acetyl-D-glucosamine 6-phosphate  (cytosol)

49. D(-)-tartrate dehydratase, EC 4.2.1.81
   D-tartrate -> H2O + Oxaloacetate  (cytosol)

50. Formyl-CoA Transferase, EC 2.8.3.16
   Formyl-CoA + Oxalate <-> Formate + Oxalyl-CoA  (cytosol)
   Genes: WP_053195596.1 or WP_053200648.1

51. Glycerol-2-phosphate phosphatase, EC 3.1.3.19
   Glycerol 2-phosphate + H2O -> Glycerol + Phosphate  (cytosol)
   Genes: WP_029362996.1

52. D-galactose 1-phosphatase, EC 3.1.3.94
   Alpha-D-Galactose 1-phosphate + H2O -> D-Galactose + Phosphate  (periplasm)
   Genes: WP_053199112.1

53. Galactarate dehydratase, EC 4.2.1.42
   D-Galactarate -> 5-Dehydro-4-deoxy-D-glucarate + H2O  (cytosol)
   Genes: WP_053197063.1 or WP_053201155.1

54. 5-dehydro-4-deoxyglucarate aldolase, EC 4.1.2.20
   5-Dehydro-4-deoxy-D-glucarate -> 2-Hydroxy-3-oxopropanoate + Pyruvate  (cytosol)
   Genes: WP_053194749.1

55. Hydroxypyruvate isomerase, EC 5.3.1.22
   Hydroxypyruvate <-> 2-Hydroxy-3-oxopropanoate  (cytosol)
   Genes: WP_053196691.1

56. Tartronate semialdehyde reductase, EC 1.1.1.60
   2-Hydroxy-3-oxopropanoate + H+ + NADH <-> (R)-Glycerate + NAD+  (cytosol)
   Genes: WP_053195301.1 or WP_053196693.1 or WP_053200739.1

57. L-galactonate oxidoreductase, EC 1.1.1.
   L-Galactonate + NAD+ -> H+ + NADH + D-Tagaturonate  (cytosol)
   Genes: WP_053199697.1

58. Glucuronate isomerase (D-galacturonate), EC 5.3.1.12
   D-Galacturonate <-> D-Tagaturonate  (cytosol)
   Genes: WP_053198502.1

59. Tagaturonate reductase, EC 1.1.1.58
   D-Altronate + NAD+ <-> H+ + NADH + D-Tagaturonate  (cytosol)
   Genes: WP_053199695.1

60. Galactonate dehydratase, EC 4.2.1.6
   D-Galactonate -> 2-Dehydro-3-deoxy-D-galactonate + H2O  (cytosol)
   Genes: WP_053195127.1 or WP_053196163.1

61. 2-dehydro-3-deoxygalactonokinase, EC 2.7.1.58
   2-Dehydro-3-deoxy-D-galactonate + ATP -> 2-Dehydro-3-deoxy-D-galactonate 6-phosphate + ADP + H+  (cytosol)
   Genes: WP_053195128.1

62. Galactokinase, EC 2.7.1.6
   ATP + D-Galactose <-> ADP + Alpha-D-Galactose 1-phosphate + H+  (cytosol)

63. UDPglucose--hexose-1-phosphate uridylyltransferase, EC 2.7.7.12
   Alpha-D-Galactose 1-phosphate + UDPglucose <-> D-Glucose 1-phosphate + UDPgalactose  (cytosol)

64. UDPglucose 4-epimerase, EC 5.1.3.2
   UDPglucose <-> UDPgalactose  (cytosol)
   Genes: WP_053194758.1 or WP_053200320.1

65. Aldose-1-epimerase, EC 5.1.3.3
   Beta D-Galactose -> D-Galactose  (periplasm)
   Genes: WP_053195683.1

66. Glucarate dehydratase, EC 4.2.1.40
   D-Glucarate -> 5-Dehydro-4-deoxy-D-glucarate + H2O  (cytosol)
   Genes: WP_053197516.1 or WP_053199091.1

67. Glucuronate isomerase (D-glucuronate), EC 5.3.1.12
   D-Glucuronate <-> D-Fructuronate  (cytosol)
   Genes: WP_053198502.1

68. Mannonate oxidoreductase, EC 1.1.1.57
   D-Mannonate + NAD+ <-> D-Fructuronate + H+ + NADH  (cytosol)
   Genes: WP_053198508.1

69. 3-hydroxyadipyl-CoA dehydrogenase (NAD+), EC 1.1.1.35
   (3S)-3-Hydroxyadipyl-CoA + NAD+ <-> H+ + NADH + 3-Oxoadipyl-CoA  (cytosol)
   Genes: WP_053196708.1

70. Hydroxypyruvate reductase (NADH), EC 1.1.1.81
   H+ + Hydroxypyruvate + NADH -> (R)-Glycerate + NAD+  (cytosol)
   Genes: WP_053195129.1 or WP_053195244.1 or WP_053198546.1 or WP_053198923.1 or WP_053199418.1

71. Hydroxypyruvate reductase (NADPH), EC 1.1.1.81
   H+ + Hydroxypyruvate + NADPH -> (R)-Glycerate + NADP+  (cytosol)
   Genes: WP_053195129.1 or WP_053198546.1 or WP_053199418.1

72. L-idonate 5-dehydrogenase, EC 1.1.1.366
   5-Dehydro-D-gluconate + H+ + NADH <-> L-Idonate + NAD+  (cytosol)
   Genes: WP_053195671.1

73. L-indonate 5-dehydrogenase (NADP), EC 1.1.1.264
   5-Dehydro-D-gluconate + H+ + NADPH -> L-Idonate + NADP+  (cytosol)
   Genes: WP_053195671.1

74. Ketoinositol reductase
   Myo-Inositol + NADP+ <-> H+ + NADPH + 2-Inosose  (cytosol)
   Genes: WP_053198581.1

75. Lactaldehyde dehydrogenase, EC 1.2.1.22
   H2O + L-Lactaldehyde + NAD+ -> 2 H+ + L-Lactate + NADH  (cytosol)
   Genes: WP_029363022.1 or WP_053197854.1 or WP_053200737.1

76. Malate decarboxylating oxidoreductase (decarboxylating), EC 1.1.1.83
   D-Malate + NAD+ -> CO2 + NADH + Pyruvate  (cytosol)
   Genes: WP_053199478.1

77. D-mannonate hydrolyase, EC 4.2.1.8
   D-Mannonate -> 2-Dehydro-3-deoxy-D-gluconate + H2O  (cytosol)

78. Phosphoglycolate phosphatase, EC 3.1.3.18
   2-Phosphoglycolate + H2O -> Glycolate + Phosphate  (cytosol)
   Genes: WP_053195102.1 or WP_053199047.1 or WP_053200693.1 or WP_083457507.1

79. Glycolate oxidase
   Glycolate + Ubiquinone-8 -> Glyoxylate + Ubiquinol-8  (cytosol)
   Genes: (WP_053195158.1 and WP_053195159.1) or (WP_053195158.1 and WP_053195159.1 and WP_053195160.1)

80. Glycolate oxidase
   Glycolate + Menaquinone 8 -> Glyoxylate + Menaquinol 8  (cytosol)
   Genes: (WP_053195158.1 and WP_053195159.1) or (WP_053195158.1 and WP_053195159.1 and WP_053195160.1)

81. Glycolate oxidase
   2-Demethylmenaquinone 8 + Glycolate -> 2-Demethylmenaquinol 8 + Glyoxylate  (cytosol)
   Genes: (WP_053195158.1 and WP_053195159.1) or (WP_053195158.1 and WP_053195159.1 and WP_053195160.1)

82. Phosphomannomutase, EC 5.4.2.8
   D-Mannose 1-phosphate <-> D-Mannose 6-phosphate  (cytosol)
   Genes: WP_053194993.1

83. Sucrose hydrolyzing enzyme, EC 3.2.1.48
   H2O + Sucrose -> D-Fructose + D-Glucose  (cytosol)

84. Hexokinase (D-fructose:ATP), EC 2.7.1.4
   ATP + D-Fructose -> ADP + D-Fructose 6-phosphate + H+  (cytosol)
   Genes: WP_053194933.1 or WP_053198341.1

85. Taurine dioxygenase, EC 1.14.11.17
   2-Oxoglutarate + O2 + Taurine -> Aminoacetaldehyde + CO2 + H+ + Sulfite + Succinate  (cytosol)
   Genes: WP_053195510.1

86. Trehalose-phosphatase, EC 3.1.3.12
   H2O + Alpha,alpha'-Trehalose 6-phosphate -> Phosphate + Trehalose  (cytosol)
   Genes: WP_053198060.1 or WP_053199321.1

87. Maltose trehalose isomerase, EC 5.4.99.16
   Trehalose <-> Maltose  (cytosol)
   Genes: WP_053198116.1 or WP_083457862.1

88. Amylomaltase (maltotriose), EC 2.4.1.25
   Maltose + Maltotriose -> D-Glucose + Maltotetraose  (cytosol)
   Genes: WP_053198110.1

89. Amylomaltase (maltotetraose), EC 2.4.1.25
   Maltose + Maltotetraose -> D-Glucose + Maltopentaose  (cytosol)
   Genes: WP_053198110.1

90. Amylomaltase (maltopentaose), EC 2.4.1.25
   Maltose + Maltopentaose -> D-Glucose + Maltohexaose  (cytosol)
   Genes: WP_053198110.1

91. Amylomaltase (maltohexaose), EC 2.4.1.25
   Maltose + Maltohexaose -> D-Glucose + Maltoheptaose  (cytosol)
   Genes: WP_053198110.1

92. Maltooligosyltrehalose synthase (maltoheptaose)
   Maltoheptaose -> Maltopentaosyltrehalose  (cytosol)
   Genes: WP_053198109.1

93. Maltooligosyltrehalose trehalohydrolase (maltopentaosyltrehalose)
   H2O + Maltopentaosyltrehalose -> Maltopentaose + Trehalose  (cytosol)
   Genes: WP_053198112.1

94. Maltooligosyltrehalose synthase (maltopentaose)
   Maltopentaose -> Maltotriosyltrehalose  (cytosol)
   Genes: WP_053198109.1

95. Maltooligosyltrehalose trehalohydrolase (maltotriosyltrehalose)
   H2O + Maltotriosyltrehalose -> Maltotriose + Trehalose  (cytosol)
   Genes: WP_053198112.1

96. Maltooligosyltrehalose synthase (maltohexaose)
   Maltohexaose -> Maltotetraosyltrehalose  (cytosol)
   Genes: WP_053198109.1

97. Maltooligosyltrehalose trehalohydrolase (maltotetraosyltrehalose)
   H2O + Maltotetraosyltrehalose -> Maltotetraose + Trehalose  (cytosol)
   Genes: WP_053198112.1

98. Maltooligosyltrehalose synthase (maltotetraose)
   Maltotetraose -> Maltosyltrehalose  (cytosol)
   Genes: WP_053198109.1

99. Maltooligosyltrehalose trehalohydrolase (maltosyltrehalose)
   H2O + Maltosyltrehalose -> Maltose + Trehalose  (cytosol)
   Genes: WP_053198112.1

100. Uridine hydrolase, EC 3.2.2.3
   H2O + Uridine -> D-Ribose + Uracil  (cytosol)
   Genes: WP_053200487.1

101. Xylose isomerase, EC 5.3.1.5
   D-Xylose <-> D-Xylulose  (cytosol)

102. Xylulokinase, EC 2.7.1.17
   ATP + D-Xylulose -> ADP + H+ + D-Xylulose 5-phosphate  (cytosol)
   Genes: WP_053194946.1 or WP_053199010.1

103. L-xylulokinase, EC 2.7.1.53
   ATP + L-Xylulose -> ADP + H+ + L-Xylulose 5-phosphate  (cytosol)

104. L-xylulose 5-phosphate 3-epimerase, EC 5.1.3.22
   L-Xylulose 5-phosphate -> L-Ribulose 5-phosphate  (cytosol)
   Genes: WP_053200439.1

Genes: WP_053198546.1, WP_053199418.1, WP_053197506.1, WP_053195048.1, WP_053200635.1, WP_053197034.1, WP_053198765.1, WP_053200487.1, WP_053198220.1, WP_029363022.1, WP_053200827.1, WP_053197854.1, WP_053195640.1, WP_053197072.1, WP_053200206.1, WP_053200737.1, WP_083457868.1, WP_053201155.1, WP_053198110.1, WP_053195082.1, WP_053196677.1, WP_053195198.1, WP_053196601.1, WP_053199015.1, WP_053199098.1, WP_053199126.1, WP_053199552.1, WP_053200186.1, WP_053200454.1, WP_053200958.1, WP_053200987.1, WP_083457488.1, WP_083458325.1, WP_053195128.1, WP_053199420.1, WP_053195127.1, WP_053195596.1, WP_053200648.1, WP_029362996.1, WP_053200804.1, WP_053199112.1, WP_053197063.1, WP_053199697.1, WP_053196163.1, WP_053195683.1, WP_053194749.1, WP_053197516.1, WP_053199091.1, WP_053195158.1, WP_053195159.1, WP_053195160.1, WP_053199307.1, WP_053195669.1, WP_053198502.1, WP_053196708.1, WP_053194933.1, WP_053198341.1, WP_083457841.1, WP_053196691.1, WP_053195129.1, WP_053195244.1, WP_053198923.1, WP_053195671.1, WP_053198581.1, WP_053199478.1, WP_053198508.1, WP_053195033.1, WP_053198777.1, WP_053198775.1, WP_053197349.1, WP_053198772.1, WP_016832757.1, WP_053196236.1, WP_053198112.1, WP_053198109.1, WP_053198116.1, WP_083457862.1, WP_053194905.1, WP_053195026.1, WP_053195102.1, WP_053199047.1, WP_053200693.1, WP_083457507.1, WP_053194993.1, WP_053196367.1, WP_053199824.1, WP_053201047.1, WP_053200439.1, WP_053199695.1, WP_053195510.1, WP_053198060.1, WP_053199321.1, WP_053195301.1, WP_053196693.1, WP_053200739.1, WP_053194758.1, WP_053200320.1, WP_053194946.1, WP_053199010.1

Subsystem: Alternate Carbon Metabolism